1968889.3 (emmamglass/ProbioticsAndWomensHealth): Starch and sucrose metabolism
Organism: Streptococcus downii
14 reactions and 18 genes.
The model file names no subsystems; reactions are grouped by the subsystem or pathway that their identifiers have in BiGG, VMH, KEGG or MetaCyc, so a group may be only a fragment of its pathway.
The model names genes by KEGG entries, such as cbe:Cbei_1772. These are probably homologs, not this organism's own genes.

1. beta-D-Glucose 1-phosphate 1,6-phosphomutase (rxn01967_c), EC 5.4.2.6
   beta-D-Glucose 1-phosphate <=> beta-D-Glucose 6-phosphate  (cytosol)
   Genes: cbe:Cbei_1772

2. Isomaltose 6-alpha-D-glucanohydrolase (rxn15233_c), EC 3.2.1.10
   Brachiose + H2O <=> beta-D-Glucose + ALPHA-D-GLUCOSE  (cytosol)
   Genes: tur:AT726_07565

3. Cellobiose Glucohydrolase (rxn33580_c), EC 3.2.1.21
   CELB + H2O <=> 2 beta-D-Glucose  (cytosol)
   Genes: now:GBF35_11770 or noa:BKM31_32915

4. R06088 (rxn28256_c), EC 3.2.1.20, 3.2.1.26, 3.2.1.48
   H2O + Sucrose <=> FRUCTOSE + ALPHA-D-GLUCOSE  (cytosol)
   Genes: sor:SOR_1534 or laci:CW733_16145

5. maltose glucohydrolase (rxn32595_c), EC 3.2.1.20
   H2O + Maltose <=> 2 ALPHA-D-GLUCOSE  (cytosol)
   Genes: laci:CW733_16145

6. Hexokinase (rxn38344_c), EC 2.7.1.1, 2.7.1.4
   ATP + FRUCTOSE <=> ADP + H+ + 6-O-phosphonato-beta-D-fructofuranose  (cytosol)
   Genes: stv:V470_07495

7. D-Glucoside glucohydrolase (rxn06403_c), EC 3.2.1.21
   D-Glucoside + H2O <=> ROH + D-Glucose  (cytosol)
   Genes: now:GBF35_11770 or noa:BKM31_32915

8. UDP glucuronic epimerase (rxn38824_c), EC 5.1.3.6
   UDPglucuronate <=> UDPgalacturonate  (cytosol)
   Genes: deo:CAY53_10930

9. Sucrose:Phosphate Alpha-D-Glucosyltransferase (rxn00577_c), EC 2.4.1.7
   Phosphate + Sucrose <=> D-Fructose + Glucose-1-phosphate  (cytosol)
   Genes: stv:V470_01925

10. Beta-Fructofuranosidase (rxn30018_c), EC 3.2.1.26
   6-Phosphosucrose + H2O <=> D-glucose-6-phosphate + D-Fructose  (cytosol)
   Genes: sor:SOR_1534

11. 1,4-alpha-D-Glucan:orthophosphate alpha-D-glucosyltransferase (rxn31426_c), EC 2.4.1.1
   Amylose + Glucose-1-phosphate <=> Starch + Phosphate  (cytosol)
   Genes: sor:SOR_0122 or let:O77CONTIG1_04657 or axl:AXY_17360 or stv:V470_00625 or strn:SNAG_0967

12. Adenosine Diphosphate Glucose Pyrophosphorylase (rxn19776_c), EC 2.7.7.27
   ATP + Glucose-1-phosphate => ADPglucose + PPi  (cytosol)
   Genes: sor:SOR_0963 or sor:SOR_0962

13. Protein-N(pai)-phosphohistidine:sugar N(pai)-phosphotransferase (rxn15449_c), EC 2.7.1.69
   Maltose + Protein N-pros-phosphohistidine <=> maltose-6-phosphate + Protein histidine  (cytosol)
   Genes: stv:V470_06620

14. R06212 (rxn15604_c), EC 2.7.1.69
   Sucrose + Protein N-pros-phosphohistidine <=> 6-Phosphosucrose + Protein histidine  (cytosol)
   Genes: sor:SOR_1533